Organism: Sulfurisoma sediminicola. Proteins placed by automatic annotation (unreviewed entries).

Member: UDP-N-acetylmuramate L-alanyl-gamma-D-glutamyl-meso-2,6-diaminoheptanedioate ligase (EC 6.3.2.45). Genes: mpl (DFR35_0530, A0A497XL37)
  UDP-N-acetyl-alpha-D-muramate + L-alanyl-gamma-D-glutamyl-meso-2,6-diaminopimelate + ATP = UDP-N-acetyl-alpha-D-muramoyl-L-alanyl-gamma-D-glutamyl-meso-2,6-diaminopimelate + ADP + phosphate + H(+) [RHEA:29563]
Other members. Genes: nagZ (DFR35_1636, A0A497XDE5)

Pathway: peptidoglycan recycling (cell wall biogenesis) in Sulfurisoma sediminicola.
